Glycerol degradation via glycerol kinase pathway in Segniliparus rugosus ATCC BAA-974

Class: Polyol metabolism. Proteins placed by automatic annotation (unreviewed entries).

Sub-pathway: sn-glycerol 3-phosphate from glycerol
Step 1 of 1: glycerol kinase (EC 2.7.1.30). Genes: glpK (HMPREF9336_03348, E5XV26)
  glycerol + ATP = sn-glycerol 3-phosphate + ADP + H(+) [RHEA:21644]
